MapMan bin: Cell wall organisation > cutin and suberin > cuticular lipid formation > alkane-forming pathway > CER1-CER3 alkane-forming complex
Species: Eragrostis curvula
Database: MapMan bin assignment (PLAZA 5.0)
Identifier: 21.9.1.7.1
Parent bin: Cell wall organisation > cutin and suberin > cuticular lipid formation > alkane-forming pathway
Child terms with annotated genes: Cell wall organisation > cutin and suberin > cuticular lipid formation > alkane-forming pathway > CER1-CER3 alkane-forming complex > aldehyde decarbonylase component CER1 (4); Cell wall organisation > cutin and suberin > cuticular lipid formation > alkane-forming pathway > CER1-CER3 alkane-forming complex > aldehyde-generating component CER3 (8); Cell wall organisation > cutin and suberin > cuticular lipid formation > alkane-forming pathway > CER1-CER3 alkane-forming complex > electron supply module (8)

Cell wall organisation > cutin and suberin > cuticular lipid formation > alkane-forming pathway > CER1-CER3 alkane-forming complex > aldehyde decarbonylase component CER1 (4):
EJB05_19224, EJB05_20736, EJB05_22026, EJB05_38798

Cell wall organisation > cutin and suberin > cuticular lipid formation > alkane-forming pathway > CER1-CER3 alkane-forming complex > aldehyde-generating component CER3 (8):
EJB05_24587, EJB05_41770, EJB05_43080, EJB05_43081, EJB05_43098, EJB05_43099, EJB05_48867, EJB05_52108

Cell wall organisation > cutin and suberin > cuticular lipid formation > alkane-forming pathway > CER1-CER3 alkane-forming complex > electron supply module (8):
EJB05_02841, EJB05_18990, EJB05_19007, EJB05_20546, EJB05_23699, EJB05_34451, EJB05_36120, EJB05_54948
